Glyoxylate and dicarboxylate metabolism in Firmicutes bacterium CAG:176 63 11 (metagenomic species pangenome msp_0534)
Subsystem of Gut microbiome atlas model msp_0534, a genome-scale metabolic model of Firmicutes bacterium CAG:176 63 11 (metagenomic species pangenome msp_0534). It holds 11 reactions.
The model file names no subsystems; reactions are grouped by the subsystem or pathway that their identifiers have in BiGG, VMH, KEGG or MetaCyc, so a group may be only a fragment of its pathway.

- 4-Hydroxy-2-oxoglutarate => Pyruvate + Glyoxalate in the cytosol. 4-Hydroxy-2-oxoglutarate glyoxylate-lyase (EC 4.1.3.16, 4.1.1.3, 4.1.2.14), no gene assigned.
- NADPH + Glyoxalate + H+ => NADP + Glycolate in the cytosol. Glycolate:NADP+ oxidoreductase (EC 1.1.1.79, 1.1.1.26), no gene assigned.
- O2 + Glycolate => H2O2 + Glyoxalate in the cytosol. (S)-2-Hydroxy-acid:oxygen 2-oxidoreductase (EC 1.1.3.15), no gene assigned.
- NADH + Glyoxalate + H+ => NAD + Glycolate in the cytosol. Glycolate:NAD+ oxidoreductase (EC 1.1.1.26, 1.1.1.29), no gene assigned.
- NAD + Formate => NADH + CO2 in the cytosol. Formate:NAD+ oxidoreductase (EC 1.2.1.2), no gene assigned.
- NAD + Glycine + Tetrahydrofolate <=> NADH + CO2 + NH3 + 5-10-Methylenetetrahydrofolate in the cytosol. glycine synthase (EC 2.1.2.10), no gene assigned.
- H2O + NAD + Glycolaldehyde => NADH + 2 H+ + Glycolate in the cytosol. glycolaldehyde:NAD+ oxidoreductase (EC 1.2.1.21), no gene assigned.
- H2O + 2-Phosphoglycolate => Phosphate + H+ + Glycolate in the cytosol. 2-Phosphoglycolate phosphohydrolase (EC 3.1.3.18), no gene assigned.
- NADH + H+ + Tartronate semialdehyde => NAD + Glycerate in the cytosol. (R)-Glycerate:NAD+ oxidoreductase (EC 1.1.1.60), no gene assigned.
- NADPH + H+ + Tartronate semialdehyde => NADP + Glycerate in the cytosol. (R)-Glycerate:NADP+ oxidoreductase (EC 1.1.1.60), no gene assigned.
- 2-Oxoglutarate + L-Glutamine + 2 H+ + 2 Reducedferredoxin => 2 L-Glutamate + 2 Oxidizedferredoxin in the cytosol. L-Glutamate:ferredoxin oxidoreductase (transaminating) (EC 1.4.7.1), no gene assigned.